Organism: Asparagus officinalis

Inferred computationally, by protein orthology, from the curated rice pathway; names of forms and residue numbers follow that pathway's proteins.

Steps (the source gives no order):

(1) trans-zeatin+UDP-D-glucose->trans-zeatin-7-N-glucoside+UDP
Equation: trans-zeatin + UDP-Glc → trans-zeatin-7-N-glucoside + UDP
Compartment: cytosol
Where:
  UDP-Glc = UDP-alpha-D-glucose(2-)

(2) dihydrozeatin+UDP-D-glucose->dihydrozeatin-7-N-dihydrozeatin+UDP
Equation: dihydrozeatin + UDP-Glc → dihydrozeatin-7-N-dihydrozeatin + UDP
Compartment: cytosol

(3) isopentenyladenine+UDP-D-glucose->isopentenyladenine-7-N-glucoside+UDP
Equation: isopentenyladenine + UDP-Glc → isopentenyladenine-7-N-glucoside + UDP
Compartment: cytosol
Where:
  isopentenyladenine = N(6)-dimethylallyladenine

(4) benzyladenine+UDP-D-glucose->benzyladenine-7-N-glucoside+UDP
Equation: benzyladenine + UDP-Glc → benzyladenine-7-N-glucoside + UDP
Compartment: cytosol
Where:
  benzyladenine = N-benzyladenine

(5) kinetin+UDP-D-glucose->kinetin-7-N-glucoside+UDP
Equation: kinetin + UDP-Glc → kinetin-7-N-glucoside + UDP
Compartment: cytosol

(6) cis-zeatin+UDP-D-glucose->cis-zeatin-7-N-glucoside+UDP
Equation: cis-zeatin + UDP-Glc → cis-zeatin-7-N-glucoside + UDP
Compartment: cytosol
Catalyst: LOC109826695, hexosyltransferase activity (EC 2.4.1)

(7) trans-zeatin-O-glucoside+UDP-D-glucose->trans-zeatin-O-glucoside-7-N-glucoside+UDP
Equation: trans-zeatin-O-glucoside + UDP-Glc → trans-zeatin-O-glucoside-7-N-glucoside + UDP
Compartment: cytosol

Genes (1): LOC109826695

These steps make up the pathway: Cytokinins 7-N-glucoside biosynthesis
Plant Reactome R-AOF-1119292; GO: cytokinin biosynthetic process (GO:0009691)

Parent pathway: Hormone signaling, transport, and metabolism